Phenylalanine metabolism - Streptomyces solicathayae
KEGG pathway ssli00360
Organism: Streptomyces solicathayae (Prokaryotes > Bacteria > Actinomycetota > Streptomyces)
Genes are placed on KEGG's reference pathway by orthology. The organism may not use every step.
Only part of this genome's gene assignments is listed here.
Class: Metabolism > Amino acid metabolism

Reactions
4-Hydroxy-2-oxopentanoate => Acetaldehyde. Acetaldehyde + Pyruvate <=> 4-Hydroxy-2-oxopentanoate (R00750, EC 4.1.3.39). Catalysed by 4-hydroxy 2-oxovalerate aldolase: dmpG (R2D22_27785).
Phenylacetic acid => Phenylacetyl-CoA. ATP + Phenylacetic acid + CoA <=> AMP + Diphosphate + Phenylacetyl-CoA (R02539, EC 6.2.1.30). Catalysed by phenylacetate-CoA ligase: paaK (R2D22_34440).
Phenylacetyl-CoA => 2-(1,2-Epoxy-1,2-dihydrophenyl)acetyl-CoA. Phenylacetyl-CoA + Oxygen + NADPH + H+ <=> 2-(1,2-Epoxy-1,2-dihydrophenyl)acetyl-CoA + H2O + NADP+ (R09838, EC 1.14.13.149). Catalysed by ring-1,2-phenylacetyl-CoA epoxidase subunit PaaA: paaA (R2D22_18125); ring-1,2-phenylacetyl-CoA epoxidase subunit PaaB: paaB (R2D22_18130); ring-1,2-phenylacetyl-CoA epoxidase subunit PaaC: paaC (R2D22_18135); ring-1,2-phenylacetyl-CoA epoxidase subunit PaaD: paaD (R2D22_18140).
Phenylpyruvate <=> L-Phenylalanine. L-Phenylalanine + 2-Oxoglutarate <=> Phenylpyruvate + L-Glutamate (R00694, EC 2.6.1.1). Catalysed by aspartate aminotransferase: R2D22_15350.
L-Phenylalanine => 2-Phenylacetamide. L-Phenylalanine + Oxygen <=> 2-Phenylacetamide + CO2 (R00698, EC 1.11.1.21). Catalysed by catalase-peroxidase: katG (R2D22_05170), katG (R2D22_05770).
Phenethylamine <=> Phenylacetaldehyde. Phenethylamine + Oxygen + H2O <=> Phenylacetaldehyde + Ammonia + Hydrogen peroxide (R02613, EC 1.4.3.21). Catalysed by primary-amine oxidase: R2D22_08410.
